Organism: Panagrellus redivivus. Proteins placed by automatic annotation (unreviewed entries).

Sub-pathway: L-glutamate 5-semialdehyde from L-glutamate
Step 2 of 2: glutamate-5-semialdehyde dehydrogenase (EC 1.2.1.41); glutamate 5-kinase (EC 2.7.2.11). Genes: A0A7E4VRA6
  L-glutamate 5-semialdehyde + phosphate + NADP(+) = L-glutamyl 5-phosphate + NADPH + H(+) [RHEA:19541]
  L-glutamate + ATP = L-glutamyl 5-phosphate + ADP [RHEA:14877]

Sub-pathway: L-glutamate 5-semialdehyde from L-ornithine
Step 1 of 1: ornithine aminotransferase (EC 2.6.1.13). Genes: A0A7E4VCY5, A0A7E4VET6
  a 2-oxocarboxylate + L-ornithine = L-glutamate 5-semialdehyde + an L-alpha-amino acid [RHEA:13877]

Sub-pathway: L-proline from L-glutamate 5-semialdehyde
Step 1 of 1: pyrroline-5-carboxylate reductase (EC 1.5.1.2). Genes: A0A7E4VM69, A0A7E4VNA2
  L-proline + NAD(+) = (S)-1-pyrroline-5-carboxylate + NADH + 2 H(+) [RHEA:14105]
  L-proline + NADP(+) = (S)-1-pyrroline-5-carboxylate + NADPH + 2 H(+) [RHEA:14109]
Step 1 of 1: pyrroline-5-carboxylate reductase (EC 1.5.1.2). Genes: A0A7E4VZ40
  L-proline + NADP(+) = (S)-1-pyrroline-5-carboxylate + NADPH + 2 H(+) [RHEA:14109]
Step 1 of 1: pyrroline-5-carboxylate reductase (EC 1.5.1.2). Genes: A0A7E4VN06
  L-proline + NADP(+) = (S)-1-pyrroline-5-carboxylate + NADPH + 2 H(+) [RHEA:14109]
  L-proline + NAD(+) = (S)-1-pyrroline-5-carboxylate + NADH + 2 H(+) [RHEA:14105]

Pathway: L-proline biosynthesis (amino-acid biosynthesis) in Panagrellus redivivus.
